DTTP biosynthesis in Clostridium thermopalmarium DSM 5974

Class: Pyrimidine metabolism. Proteins placed by automatic annotation (unreviewed entries).

Member: thymidylate synthase (FAD) (EC 2.1.1.148). Genes: thyX (CPAL_03580, A0A2T0AYR7)
  dUMP + (6R)-5,10-methylene-5,6,7,8-tetrahydrofolate + NADPH + H(+) = dTMP + (6S)-5,6,7,8-tetrahydrofolate + NADP(+) [RHEA:29043]
